Flavin Biosynthesis (SMP0467287)

Organism: [Bacteroides] pectinophilus ATCC 43243
Category: Metabolite Pathway / Metabolic
Propagated by homology from SMP0001985

Description:
The process of flavin biosynthesis starts with GTP being metabolized by interacting with 3 molecules of water through a GTP cyclohydrolase resulting in a release of formic acid, a pyrophosphate, two hydrog ions and 2,5-diamino-6-(5-phospho-D-ribosylamino)pyrimidin-4(3H)-one or 2,5-Diamino-6-hydroxy-4-(5-phosphoribosylamino)pyrimidine. Either of these compounds interacts with a water molecule and a hydrogen ion through a fused diaminohydroxyphosphoribosylaminopyrimidine deaminase / 5-amino-6-(5-phosphoribosylamino)uracil reductase resulting in an ammonium and 5-amino-6-(5-phospho-D-ribosylamino)uracil. This compound then interacts with a hydrogen ion through a NADPH dependent fused diaminohydroxyphosphoribosylaminopyrimidine deaminase / 5-amino-6-(5-phosphoribosylamino)uracil reductase resulting in the release of a NADP and a 5-amino-6-(5-phospho-D-ribitylamino)uracil. This compound then interacts with a water molecule through a 5-amino-6-(5-phospho-D-ribitylamino)uracil phosphatase resulting in a release of a phosphate, and a 5-amino-6-(D-ribitylamino)uracil. D-ribulose 5-phosphate interacts with a3,4-dihydroxy-2-butanone 4-phosphate synthase resulting in the release of formic acid, a hydrogen ion and 1-deoxy-L-glycero-tetrulose 4-phosphate. A 5-amino-6-(D-ribitylamino)uracil and 1-deoxy-L-glycero-tetrulose 4-phosphate interact through a 6,7-dimethyl-8-ribityllumazine synthase resulting in the release of 2 water molecules, a phosphate, a hydrogen ion and a 6,7-dimethyl-8-(1-D-ribityl)lumazine. The latter compound then interacts with a hydrogen ion through a riboflavin synthase resulting in the release of a riboflavin and a 5-amino-6-(d-ribitylamino)uracil. The riboflavin is then phosphorylated through an ATP dependent riboflavin kinase resulting in the release of a ADP, a hydrogen ion and a FLAVIN MONONUCLEOTIDE. The flavin mononucleotide interad with a hydrogen ion and an ATP through the riboflavin kinase resulting in the release of a pyrophosphate and Flavin Adenine dinucleotide. This compound is then exported into the periplasm through a FMN/FAD exporter.

Proteins:
3-phosphoshikimate 1-carboxyvinyltransferase; tRNA-specific adenosine deaminase

Genes in the diagram:
BACPEC_02816, tadA, BACPEC_01466

Compounds and other labels in the diagram:
1-Deoxy-L-glycero-tetrulose 4-phosphate; 2,5-Diamino-6-(5'-phosphoribosylamino)-4-pyrimidineone; 2,5-Diamino-6-hydroxy-4-(5-phosphoribosylamino)pyrimidine; 3,4-Dihydroxy-2-butanone-4-P; 4Fe-4S; 5-Amino-6-(5'-phosphoribitylamino)uracil; 5-Amino-6-(5'-phosphoribosylamino)uracil; 5-Amino-6-ribitylamino uracil; 6,7-Dimethyl-8-(1-D-ribityl)lumazine; Acyl-ACP; Adenosine diphosphate; Adenosine triphosphate; Ammonium; D-Ribulose 5-phosphate; FAD; Flavin Mononucleotide; Formic acid; Guanosine triphosphate; Hydrogen Ion; Magnesium; NADP; NADPH; Phosphate; Protein; Pyrophosphate; Riboflavin; Riboflavin reduced; Siroheme; Water